TSPY3: predicted functional interactions
Reactome functional interaction network. Organism: Homo sapiens.

TSPY3 has a predicted functional interaction (classifier score) with TSPY8 (0.89).